A KEGG organism pathway
Organism: Mustela nigripes (black-footed ferret) (Eukaryotes > Animals > Mammals > Carnivora)
Derived from the reference map by orthology, which does not show that the pathway is active here.

Interactions and regulation (reference wiring, genes placed by orthology):
- Acetylcholine activates CHRM3.
- CHRM3 activates GNAQ.
- GNAQ activates PLCB2 group (PLCB2, PLCB3, PLCB4, PLCB1).
- PLCB2 group activates Diacylglycerol and D-myo-Inositol 1,4,5-trisphosphate.
- Diacylglycerol activates PRKCA/PRKCB/PRKCG.
- D-myo-Inositol 1,4,5-trisphosphate activates ITPR1/ITPR2/ITPR3.
- CCK is linked to CCKAR (relation type not given).
- CCKAR activates GNAQ.
- CCKAR indirectly activates CD38/BST1.
- CD38/BST1 activates Cyclic ADP-ribose and Nicotinic acid adenine dinucleotide phosphate.
- Cyclic ADP-ribose activates RYR2.
- Nicotinic acid adenine dinucleotide phosphate activates TPCN2.
- Calcium cation acts indirectly on KCNQ1.
- Calcium cation activates CLCA2/132001982 [CLCA1] and KCNMA1.
- Calcium cation activates RYR2.
- SCT is linked to SCTR (relation type not given).
- SCTR activates 132022063 [GNAS]/132022064 [GNAS]/132022829 [GNAS].
- 132022063 [GNAS]/132022064 [GNAS]/132022829 [GNAS] activates ADCY1 group (ADCY1, ADCY2, ADCY3, ADCY4, ADCY5, ADCY6, ADCY7, ADCY8, ADCY9).
- ADCY1 group activates 3',5'-Cyclic AMP.
- 3',5'-Cyclic AMP indirectly activates KCNMA1 and CFTR.

Genes:
- PLA2G5 (132000978): phospholipase A2 group V [K01047; EC 3.1.1.4]
- PLA2G2D (132000980): group IID secretory phospholipase A2 [K01047; EC 3.1.1.4]
- PLA2G2F (132000982): group IIF secretory phospholipase A2 isoform X1 [K01047; EC 3.1.1.4]
- PLA2G2C (132000983): putative inactive group IIC secretory phospholipase A2 [K01047; EC 3.1.1.4]
- 132001402: group IIE secretory phospholipase A2-like [K01047; EC 3.1.1.4]
- PLA2G12A (132002156): group XIIA secretory phospholipase A2 [K01047; EC 3.1.1.4]
- PLA2G12B (132016480): group XIIB secretory phospholipase A2-like protein isoform X1 [K01047; EC 3.1.1.4]
- PLA2G1B (132023824): phospholipase A2 [K01047; EC 3.1.1.4]
- PLA2G3 (132023851): group 3 secretory phospholipase A2 [K01047; EC 3.1.1.4]
- 132027212: group 10 secretory phospholipase A2-like [K01047; EC 3.1.1.4]
- 132001214: pancreatic alpha-amylase isoform X1 [K01176; EC 3.2.1.1]
- CD38 (132004751): ADP-ribosyl cyclase/cyclic ADP-ribose hydrolase 1 [K01242; EC 3.2.2.6, 2.4.99.20]
- CPB1 (132010155): carboxypeptidase B [K01291; EC 3.4.17.2]
- CPA2 (132014926): carboxypeptidase A2 [K01298; EC 3.4.17.15]
- CPB2 (132002470): carboxypeptidase B2 isoform X1 [K01300; EC 3.4.17.20]
- 132008800: chymotrypsinogen 2 [K01310; EC 3.4.21.1]
- 132009000: transmembrane protease serine 9-like [K01310; EC 3.4.21.1]
- 132009001: chymotrypsinogen B-like [K01310; EC 3.4.21.1]
- 132014888: serine protease 1 [K01312; EC 3.4.21.4]
- 132014889: serine protease 1-like isoform X1 [K01312; EC 3.4.21.4]
- 132014890: serine protease 1-like [K01312; EC 3.4.21.4]
- PRSS2 (132015230): trypsin-2 [K01312; EC 3.4.21.4]
- 132001620: proproteinase E [K01345; EC 3.4.21.70]
- ATP1A1 (132001352): sodium/potassium-transporting ATPase subunit alpha-1 isoform X1 [K01539; EC 7.2.2.13]
- ATP1A3 (132005001): sodium/potassium-transporting ATPase subunit alpha-3 isoform X1 [K01539; EC 7.2.2.13]
- ATP1A2 (132025789): sodium/potassium-transporting ATPase subunit alpha-2 [K01539; EC 7.2.2.13]
- ATP1A4 (132025790): sodium/potassium-transporting ATPase subunit alpha-4 [K01539; EC 7.2.2.13]
- ATP1B2 (132003427): sodium/potassium-transporting ATPase subunit beta-2 isoform X1 [K01540]
- ATP1B4 (132007387): protein ATP1B4 isoform X1 [K01540]
- ATP1B3 (132012176): sodium/potassium-transporting ATPase subunit beta-3 [K01540]
- ATP1B1 (132025324): sodium/potassium-transporting ATPase subunit beta-1 [K01540]
- PRKCA (132003742): protein kinase C alpha type [K02677; EC 2.7.11.13]
- CHRM3 (132015171): muscarinic acetylcholine receptor M3 [K04131]
- CCKAR (132015294): cholecystokinin receptor type A [K04194]
- RAP1A (132001295): ras-related protein Rap-1A [K04353]
- RAC1 (132026481): ras-related C3 botulinum toxin substrate 1 isoform X1 [K04392]
- RHOA (132011318): transforming protein RhoA [K04513]
- SCTR (132013955): secretin receptor isoform X1 [K04588]
- 132022063: LOW QUALITY PROTEIN: guanine nucleotide-binding protein G(s) subunit alpha isoforms XLas-like [K04632]
- 132022064: guanine nucleotide-binding protein G(s) subunit alpha isoform X1 [K04632]
- 132022829: neuroendocrine secretory protein 55 [K04632]
- GNAQ (132024788): guanine nucleotide-binding protein G(q) subunit alpha [K04634]
- KCNQ1 (132016880): potassium voltage-gated channel KQT-like subfamily member 1 [K04926]
- KCNMA1 (132016538): potassium large conductance calcium-activated channel subfamily M alpha member 1 [K04936]
- ITPR1 (132011514): inositol 1,4,5-trisphosphate receptor type 1 [K04958]
- ITPR2 (132019550): inositol 1,4,5-trisphosphate receptor type 2 isoform X1 [K04959]
- ITPR3 (132017890): inositol 1,4,5-trisphosphate receptor type 3 isoform X1 [K04960]
- RYR2 (132016195): ryanodine receptor 2 isoform X1 [K04962]
- TRPC1 (132012167): transient receptor potential cation channel subfamily C member 1 [K04964]
- 132001982: calcium-activated chloride channel regulator 1 [K05027]
- CLCA2 (132002081): calcium-activated chloride channel regulator 2 [K05028]
- CFTR (132015768): cystic fibrosis transmembrane conductance regulator [K05031; EC 5.6.1.6]
- CCK (132009942): cholecystokinin [K05226]
- SCT (132016454): secretin [K05263]
- SLC9A1 (132001864): sodium/hydrogen exchanger 1 [K05742]
- ATP2B3 (132007493): plasma membrane calcium-transporting ATPase 3 isoform X1 [K05850; EC 7.2.2.10]
- ATP2B2 (132011558): plasma membrane calcium-transporting ATPase 2 isoform X1 [K05850; EC 7.2.2.10]
- ATP2B1 (132019371): plasma membrane calcium-transporting ATPase 1 isoform X1 [K05850; EC 7.2.2.10]
- ATP2B4 (132025632): plasma membrane calcium-transporting ATPase 4 isoform X1 [K05850; EC 7.2.2.10]
- ATP2A3 (132003946): sarcoplasmic/endoplasmic reticulum calcium ATPase 3 isoform X1 [K05853; EC 7.2.2.10]
- ATP2A2 (132023139): sarcoplasmic/endoplasmic reticulum calcium ATPase 2 [K05853; EC 7.2.2.10]
- ATP2A1 (132026779): sarcoplasmic/endoplasmic reticulum calcium ATPase 1 isoform X1 [K05853; EC 7.2.2.10]
- PLCB2 (131999626): 1-phosphatidylinositol 4,5-bisphosphate phosphodiesterase beta-2 isoform X1 [K05858; EC 3.1.4.11]
- PLCB3 (132019538): 1-phosphatidylinositol 4,5-bisphosphate phosphodiesterase beta-3 [K05858; EC 3.1.4.11]
- PLCB4 (132021732): 1-phosphatidylinositol 4,5-bisphosphate phosphodiesterase beta-4 isoform X1 [K05858; EC 3.1.4.11]
- PLCB1 (132021734): 1-phosphatidylinositol 4,5-bisphosphate phosphodiesterase beta-1 isoform X1 [K05858; EC 3.1.4.11]
- RAP1B (132019439): ras-related protein Rap-1b [K07836]
- RAB3D (132011000): ras-related protein Rab-3D [K07884]
- RAB27B (132023638): ras-related protein Rab-27B [K07886]
- RAB8A (132011120): ras-related protein Rab-8A [K07901]
- RAB11A (131999539): ras-related protein Rab-11A [K07904]
- ADCY1 (132016088): adenylate cyclase type 1 isoform X1 [K08041; EC 4.6.1.1]
- ADCY2 (132028199): adenylate cyclase type 2 [K08042; EC 4.6.1.1]
- ADCY3 (132021183): adenylate cyclase type 3 isoform X1 [K08043; EC 4.6.1.1]
- ADCY4 (131999850): adenylate cyclase type 4 isoform X1 [K08044; EC 4.6.1.1]
- ADCY5 (132011863): adenylate cyclase type 5 isoform X1 [K08045; EC 4.6.1.1]
- ADCY6 (132019632): adenylate cyclase type 6 [K08046; EC 4.6.1.1]
- ADCY7 (132005324): adenylate cyclase type 7 isoform X1 [K08047; EC 4.6.1.1]
- ADCY8 (132014306): adenylate cyclase type 8 isoform X1 [K08048; EC 4.6.1.1]
- ADCY9 (132026955): adenylate cyclase type 9 isoform X1 [K08049; EC 4.6.1.1]
- 132014923: carboxypeptidase A1 [K08779; EC 3.4.17.1]
- CPA3 (132010154): mast cell carboxypeptidase A [K08780; EC 3.4.17.1]
- CTRL (132004921): chymotrypsin-like protease [K09632; EC 3.4.21.-]
- SLC12A2 (132028482): solute carrier family 12 member 2 isoform X1 [K10951]
- CEL (132024292): bile salt-activated lipase [K12298; EC 3.1.1.3, 3.1.1.13]
- SLC4A4 (132006950): electrogenic sodium bicarbonate cotransporter 1 isoform X1 [K13575]
- SLC4A2 (132015565): anion exchange protein 2 isoform X1 [K13855]
- PNLIP (132015407): pancreatic triacylglycerol lipase isoform X1 [K14073; EC 3.1.1.3]
- PNLIPRP1 (132015408): inactive pancreatic lipase-related protein 1 [K14074; EC 3.1.1.3]
- 132015409: pancreatic lipase-related protein 2-like [K14075; EC 3.1.1.3]
- TPCN2 (132017453): two pore channel protein 2 isoform X1 [K14077]
- SLC26A3 (132015125): solute carrier family 26 (chloride anion exchanger), member 3 [K14078]
- BST1 (132004743): ADP-ribosyl cyclase/cyclic ADP-ribose hydrolase 2 [K18152; EC 3.2.2.6, 2.4.99.20]
- CA2 (132014132): carbonic anhydrase 2 isoform X1 [K18245; EC 4.2.1.1]
- PRKCB (132026832): protein kinase C beta type isoform X1 [K19662; EC 2.7.11.13]
- PRKCG (132004993): protein kinase C gamma type [K19663; EC 2.7.11.13]

This pathway is Pancreatic secretion - Mustela nigripes (black-footed ferret).
KEGG pathway mnp04972
Class: Organismal Systems > Digestive system

The pancreas performs both exocrine and endocrine functions. The exocrine pancreas consists of two parts, the acinar and duct cells. The primary functions of pancreatic acinar cells are to synthesize and secrete digestive enzymes. Stimulation of the cell by secretagogues such as acetylcholine (ACh) and cholecystokinin (CCK) causes the generation of an intracellular Ca2+ signal. This signal, in turn, triggers the fusion of the zymogen granules with the apical plasma membrane, leading to the polarised secretion of the enzymes. The major task of pancreatic duct cells is the secretion of fluid and bicarbonate ions (HCO3-), which neutralize the acidity of gastric contents that enter the duodenum. An increase in intracellular cAMP by secretin is one of the major signals of pancreatic HCO3- secretion. Activation of the CFTR Cl- channel and the CFTR-dependent Cl-/HCO3- exchange activities is responsible for cAMP-induced HCO3- secretion.
